Heme O biosynthesis in Agrococcus jenensis

Class: Porphyrin-containing compound metabolism. Proteins placed by automatic annotation (unreviewed entries).

Sub-pathway: heme O from protoheme
Step 1 of 1: heme o synthase (EC 2.5.1.141). Genes: ctaB (EDD26_2399, A0A3N2AVE4)
  heme b + (2E,6E)-farnesyl diphosphate + H2O = Fe(II)-heme o + diphosphate [RHEA:28070]
